Organism: Marine Group I thaumarchaeote SCGC AAA799-E16. Proteins placed by automatic annotation (unreviewed entries).

Sub-pathway: 2-hydroxy-3-oxobutyl phosphate from D-ribulose 5-phosphate
Step 1 of 1: 3,4-dihydroxy-2-butanone-4-phosphate synthase (EC 4.1.99.12). Genes: ribB (AAA799E16_00350, A0A081S7D6)
  D-ribulose 5-phosphate = (2S)-2-hydroxy-3-oxobutyl phosphate + formate + H(+) [RHEA:18457]

Sub-pathway: riboflavin from 2-hydroxy-3-oxobutyl phosphate and 5-amino-6-(D-ribitylamino)uracil
Step 1 of 2: 6,7-dimethyl-8-ribityllumazine synthase (EC 2.5.1.78). Genes: ribH (AAA799E16_00349, A0A081S7D5)
  (2S)-2-hydroxy-3-oxobutyl phosphate + 5-amino-6-(D-ribitylamino)uracil = 6,7-dimethyl-8-(1-D-ribityl)lumazine + phosphate + 2 H2O + H(+) [RHEA:26152]

Not placed at a step:
Member: 2,5-diamino-6-(ribosylamino)-4(3H)-pyrimidinone 5'-phosphate reductase (EC 1.1.1.302). Genes: AAA799E16_00346 (A0A081S7D2)
  2,5-diamino-6-(1-D-ribitylamino)pyrimidin-4(3H)-one 5'-phosphate + NADP(+) = 2,5-diamino-6-(1-D-ribosylamino)pyrimidin-4(3H)-one 5'-phosphate + NADPH + H(+) [RHEA:27278]
  2,5-diamino-6-(1-D-ribitylamino)pyrimidin-4(3H)-one 5'-phosphate + NAD(+) = 2,5-diamino-6-(1-D-ribosylamino)pyrimidin-4(3H)-one 5'-phosphate + NADH + H(+) [RHEA:27274]

Pathway: riboflavin biosynthesis (cofactor biosynthesis) in Marine Group I thaumarchaeote SCGC AAA799-E16.
